Craigia yunnanensis isolate dt-leaf (part 2 of 4)

GH37 (3): CRYUN_Cryun07bG0136300 [XWS61565.1]; CRYUN_Cryun12cG0062200 [XWS50130.1]; CRYUN_Cryun28dG0096300 (fragment) [XWS24373.1]
GH38 (11): CRYUN_Cryun24cG0130600 [XWS30574.1]; CRYUN_Cryun15aG0146900 [XWS45559.1]; CRYUN_Cryun41cG0055400 (fragment) [XWS08148.1]; CRYUN_Cryun17cG0027300 [XWS40808.1]; CRYUN_Cryun15aG0027100 (fragment) [XWS44236.1]; CRYUN_Cryun17cG0001800 [XWS40516.1]; CRYUN_Cryun12cG0181500 [XWS51498.1]; CRYUN_Cryun15aG0078600 (fragment) [XWS44790.1]; CRYUN_Cryun24cG0130500 [XWS30573.1]; CRYUN_Cryun24cG0106600 [XWS30317.1]; CRYUN_Cryun19dG0009600 [XWS37045.1]
GH43 (3): CRYUN_Cryun15aG0111200 [XWS45140.1]; CRYUN_Cryun24cG0052600 [XWS29699.1]; CRYUN_Cryun17cG0111500 [XWS41768.1]
GH47 (15): CRYUN_Cryun32bG0061300 [XWS18631.1]; CRYUN_Cryun31cG0050800 [XWS19835.1]; CRYUN_Cryun02cG0116800 (fragment) [XWS73302.1]; CRYUN_Cryun03dG0099900 (fragment) [XWS71006.1]; CRYUN_Cryun34aG0046600 [XWS15962.1]; CRYUN_Cryun31cG0120400 [XWS20644.1]; CRYUN_Cryun19dG0039000 [XWS37391.1]; CRYUN_Cryun02cG0116700 (fragment) [XWS73301.1]; CRYUN_Cryun12cG0140300 (fragment) [XWS51020.1]; CRYUN_Cryun18bG0032500 [XWS39228.1]; CRYUN_Cryun34aG0105600 [XWS16619.1]; CRYUN_Cryun37aG0084000 (fragment) [XWS12370.1]; CRYUN_Cryun07bG0056700 (fragment) [XWS60678.1]; CRYUN_Cryun12cG0140200 (fragment) [XWS51019.1]; CRYUN_Cryun10bG0038700 (fragment) [XWS53886.1]
GH51 (3): CRYUN_Cryun05aG0078900 [XWS65267.1]; CRYUN_Cryun08bG0070600 [XWS58857.1]; CRYUN_Cryun09bG0152100 [XWS57189.1]
GH63 (2): CRYUN_Cryun21dG0051000 (fragment) [XWS34587.1]; CRYUN_Cryun29cG0062800 (fragment) [XWS22745.1]
GH77 (4): CRYUN_Cryun15aG0084200 (fragment) [XWS44846.1]; CRYUN_Cryun15aG0084100 (fragment) [XWS44845.1]; CRYUN_Cryun17cG0085200 [XWS41477.1]; CRYUN_Cryun24cG0031400 [XWS29462.1]
GH79 (13): CRYUN_Cryun13aG0031000 [XWS47963.1]; CRYUN_Cryun01aG0066200 [XWS75214.1]; CRYUN_Cryun26dG0086800 [XWS27093.1]; CRYUN_Cryun03dG0076600 [XWS70760.1]; CRYUN_Cryun12cG0074900 [XWS50283.1]; CRYUN_Cryun21dG0016900 (fragment) [XWS34166.1]; CRYUN_Cryun07bG0039800 [XWS60481.1]; CRYUN_Cryun05aG0181800 [XWS66231.1]; CRYUN_Cryun04dG0197400 [XWS69651.1]; CRYUN_Cryun33cG0037000 [XWS17077.1]; CRYUN_Cryun12cG0156000 [XWS51193.1]; CRYUN_Cryun26dG0010200 [XWS26195.1]; CRYUN_Cryun02cG0088600 [XWS73004.1]
GH81 (2): CRYUN_Cryun14cG0066600 (fragment) [XWS46437.1]; CRYUN_Cryun20dG0049400 [XWS36050.1]
GH85 (3): CRYUN_Cryun05aG0144700 [XWS65802.1]; CRYUN_Cryun09bG0114600 [XWS56776.1]; CRYUN_Cryun41cG0003200 [XWS07601.1]
GH89 (3): CRYUN_Cryun01aG0257500 (fragment) [XWS77391.1]; CRYUN_Cryun07bG0056100 (fragment) [XWS60673.1]; CRYUN_Cryun13aG0045200 (fragment) [XWS48114.1]
GH95 (5): CRYUN_Cryun10bG0114100 [XWS54725.1]; CRYUN_Cryun06bG0056100 (fragment) [XWS62968.1]; CRYUN_Cryun04dG0060200 [XWS68087.1]; CRYUN_Cryun04dG0060300 [XWS68090.1]; CRYUN_Cryun06bG0055900 [XWS62964.1]
GH100 (23): CRYUN_Cryun28dG0008500 (fragment) [XWS23379.1]; CRYUN_Cryun27aG0016900 [XWS24811.1]; CRYUN_Cryun11dG0107400 [XWS52846.1]; CRYUN_Cryun06bG0031300 (fragment) [XWS62675.1]; CRYUN_Cryun05aG0187000 [XWS66292.1]; CRYUN_Cryun36dG0106600 [XWS14250.1]; CRYUN_Cryun04dG0034500 [XWS67777.1]; CRYUN_Cryun14cG0049000 [XWS46256.1]; CRYUN_Cryun28dG0106600 (fragment) [XWS24485.1]; CRYUN_Cryun28dG0008400 (fragment) [XWS23378.1]; CRYUN_Cryun40dG0003900 [XWS08454.1]; CRYUN_Cryun28dG0008600 (fragment) [XWS23380.1]; CRYUN_Cryun09bG0171500 [XWS57406.1]; CRYUN_Cryun28dG0106700 (fragment) [XWS24486.1]; CRYUN_Cryun23aG0005800 (fragment) [XWS30668.1]; CRYUN_Cryun35bG0011600 [XWS14464.1]; CRYUN_Cryun01aG0072900 [XWS75281.1]; CRYUN_Cryun18bG0055900 (fragment) [XWS39458.1]; CRYUN_Cryun27aG0022500 (fragment) [XWS24874.1]; CRYUN_Cryun30bG0097300 [XWS21915.1]; CRYUN_Cryun06bG0031200 (fragment) [XWS62674.1]; CRYUN_Cryun10bG0141700 [XWS55049.1]; CRYUN_Cryun16bG0003400 [XWS42308.1]
GH116 (6): CRYUN_Cryun21dG0098600 (fragment) [XWS35116.1]; CRYUN_Cryun40dG0059100 [XWS09124.1]; CRYUN_Cryun18bG0139400 [XWS40417.1]; CRYUN_Cryun27aG0005700 [XWS24698.1]; CRYUN_Cryun29cG0029700 [XWS22388.1]; CRYUN_Cryun36dG0038600 [XWS13454.1]
GH123 (3): CRYUN_Cryun27aG0093100 [XWS25736.1]; CRYUN_Cryun35bG0023500 [XWS14599.1]; CRYUN_Cryun30bG0024500 [XWS21078.1]
GH146 (3): CRYUN_Cryun17cG0050900 [XWS41093.1]; CRYUN_Cryun02cG0136000 [XWS73515.1]; CRYUN_Cryun11dG0074600 [XWS52490.1]
GH152 (66): CRYUN_Cryun09bG0039900 (fragment) [XWS55902.1]; CRYUN_Cryun07bG0074600 [XWS60868.1]; CRYUN_Cryun12cG0042800 (fragment) [XWS49902.1]; CRYUN_Cryun12cG0043100 (fragment) [XWS49905.1]; CRYUN_Cryun21dG0101700 [XWS35156.1]; CRYUN_Cryun15aG0146400 [XWS45553.1]; CRYUN_Cryun06bG0029400 [XWS62656.1]; CRYUN_Cryun06bG0019400 [XWS62530.1]; CRYUN_Cryun35bG0010500 [XWS14452.1]; CRYUN_Cryun28dG0091400 [XWS24322.1]; CRYUN_Cryun12cG0042900 (fragment) [XWS49903.1]; CRYUN_Cryun24cG0007400 [XWS29191.1]; CRYUN_Cryun12cG0042700 (fragment) [XWS49901.1]; CRYUN_Cryun36dG0033900 (fragment) [XWS13397.1]; CRYUN_Cryun30bG0067600 [XWS21594.1]; CRYUN_Cryun08bG0135800 (fragment) [XWS59597.1]; CRYUN_Cryun28dG0045900 [XWS23793.1]; CRYUN_Cryun24cG0007500 [XWS29192.1]; CRYUN_Cryun22dG0120000 [XWS33869.1]; CRYUN_Cryun19dG0127400 [XWS38395.1]; CRYUN_Cryun12cG0122200 [XWS50822.1]; CRYUN_Cryun16bG0130000 [XWS43743.1]; CRYUN_Cryun30bG0012600 [XWS20940.1]; CRYUN_Cryun09bG0040200 [XWS55905.1]; CRYUN_Cryun05aG0257800 [XWS67100.1]; CRYUN_Cryun17cG0029200 (fragment) [XWS40829.1]; CRYUN_Cryun28dG0107900 [XWS24497.1]; CRYUN_Cryun13aG0058400 [XWS48251.1]; CRYUN_Cryun30bG0012800 [XWS20941.1]; CRYUN_Cryun27aG0108500 [XWS25914.1]; CRYUN_Cryun08bG0156700 [XWS59842.1]; CRYUN_Cryun09bG0040100 [XWS55904.1]; CRYUN_Cryun27aG0048600 [XWS25190.1]; CRYUN_Cryun17cG0145600 [XWS42177.1]; CRYUN_Cryun28dG0108100 [XWS24498.1]; CRYUN_Cryun33cG0002400 [XWS16725.1]; CRYUN_Cryun19dG0127500 [XWS38396.1]; CRYUN_Cryun05aG0232400 [XWS66806.1]; CRYUN_Cryun25bG0107300 [XWS28853.1]; CRYUN_Cryun11dG0132700 [XWS53145.1]; CRYUN_Cryun10bG0143900 [XWS55072.1]; CRYUN_Cryun09bG0040000 [XWS55903.1]; CRYUN_Cryun24cG0105000 [XWS30295.1]; CRYUN_Cryun12cG0043200 [XWS49906.1]; CRYUN_Cryun19dG0127600 (fragment) [XWS38397.1]; CRYUN_Cryun04dG0018500 [XWS67584.1]; CRYUN_Cryun27aG0091800 [XWS25719.1]; CRYUN_Cryun09bG0100800 [XWS56607.1]; CRYUN_Cryun02cG0190900 [XWS74150.1]; CRYUN_Cryun32bG0100500 [XWS19081.1]; CRYUN_Cryun22dG0023200 (fragment) [XWS32827.1]; CRYUN_Cryun04dG0032500 [XWS67753.1]; CRYUN_Cryun22dG0119900 [XWS33867.1]; CRYUN_Cryun12cG0043000 [XWS49904.1]; CRYUN_Cryun06bG0029300 [XWS62655.1]; CRYUN_Cryun15aG0029100 [XWS44260.1]; CRYUN_Cryun04dG0032300 [XWS67750.1]; CRYUN_Cryun27aG0108300 [XWS25912.1]; CRYUN_Cryun41cG0015300 (fragment) [XWS07730.1]; CRYUN_Cryun18bG0118000 [XWS40176.1]; CRYUN_Cryun35bG0024900 [XWS14620.1]; CRYUN_Cryun07bG0157300 [XWS61810.1]; CRYUN_Cryun40dG0062800 [XWS09164.1]; CRYUN_Cryun10bG0143800 [XWS55071.1]; CRYUN_Cryun05aG0232300 [XWS66805.1]; CRYUN_Cryun05aG0232200 [XWS66804.1]
GH188 (2): CRYUN_Cryun13aG0136500 [XWS49121.1]; CRYUN_Cryun07bG0174200 [XWS62010.1]
GHnc (2): CRYUN_Cryun26dG0131400 [XWS27609.1]; CRYUN_Cryun01aG0217000 [XWS76893.1]
GHnc+CBM43 (1): CRYUN_Cryun22dG0088600 (fragment) [XWS33501.1]
GT1 (300): CRYUN_Cryun03dG0014900 (fragment) [XWS70038.1]; CRYUN_Cryun04dG0057200 (fragment) [XWS68052.1]; CRYUN_Cryun25bG0120000 [XWS29010.1]; CRYUN_Cryun40dG0086800 [XWS09464.1]; CRYUN_Cryun29cG0016700 (fragment) [XWS22230.1]; CRYUN_Cryun01aG0217500 [XWS76898.1]; CRYUN_Cryun08bG0135500 [XWS59594.1]; CRYUN_Cryun23aG0034800 [XWS30947.1]; CRYUN_Cryun18bG0096000 (fragment) [XWS39918.1]; CRYUN_Cryun02cG0183700 [XWS74069.1]; CRYUN_Cryun16bG0053000 (fragment) [XWS42888.1]; CRYUN_Cryun22dG0035500 [XWS32957.1]; CRYUN_Cryun17cG0095300 (fragment) [XWS41594.1]; CRYUN_Cryun09bG0040500 [XWS55908.1]; CRYUN_Cryun16bG0112000 [XWS43531.1]; CRYUN_Cryun13aG0029700 [XWS47946.1]; CRYUN_Cryun25bG0100400 (fragment) [XWS28779.1]; CRYUN_Cryun09bG0167500 [XWS57356.1]; CRYUN_Cryun09bG0104200 (fragment) [XWS56653.1]; CRYUN_Cryun15aG0040700 [XWS44387.1]; CRYUN_Cryun02cG0183600 [XWS74068.1]; CRYUN_Cryun17cG0132700 [XWS42019.1]; CRYUN_Cryun18bG0094400 [XWS39901.1]; CRYUN_Cryun08bG0065700 (fragment) [XWS58811.1]; CRYUN_Cryun27aG0029100 [XWS24953.1]; CRYUN_Cryun15aG0023600 [XWS44198.1]; CRYUN_Cryun25bG0098800 [XWS28759.1]; CRYUN_Cryun01aG0036800 (fragment) [XWS74885.1]; CRYUN_Cryun04dG0028300 (fragment) [XWS67699.1]; CRYUN_Cryun07bG0038700 (fragment) [XWS60465.1]; CRYUN_Cryun06bG0071300 (fragment) [XWS63143.1]; CRYUN_Cryun01aG0036200 (fragment) [XWS74879.1]; CRYUN_Cryun10bG0117100 (fragment) [XWS54764.1]; CRYUN_Cryun07bG0109600 [XWS61249.1]; CRYUN_Cryun09bG0035300 [XWS55850.1]; CRYUN_Cryun01aG0036600 [XWS74883.1]; CRYUN_Cryun11dG0039700 [XWS52119.1]; CRYUN_Cryun16bG0074300 (fragment) [XWS43114.1]; CRYUN_Cryun20dG0102600 (fragment) [XWS36639.1]; CRYUN_Cryun08bG0135600 [XWS59595.1]; CRYUN_Cryun04dG0057600 [XWS68056.1]; CRYUN_Cryun10bG0118000 (fragment) [XWS54772.1]; CRYUN_Cryun16bG0112300 [XWS43534.1]; CRYUN_Cryun03dG0099100 (fragment) [XWS70999.1]; CRYUN_Cryun36dG0020400 (fragment) [XWS13238.1]; CRYUN_Cryun01aG0035800 [XWS74875.1]; CRYUN_Cryun13aG0082300 [XWS48493.1]; CRYUN_Cryun05aG0263400 [XWS67161.1]; CRYUN_Cryun28dG0056100 [XWS23908.1]; CRYUN_Cryun08bG0061200 (fragment) [XWS58755.1]; CRYUN_Cryun10bG0114700 [XWS54738.1]; CRYUN_Cryun17cG0042100 [XWS40984.1]; CRYUN_Cryun19dG0115300 [XWS38252.1]; CRYUN_Cryun36dG0028200 [XWS13328.1]; CRYUN_Cryun33cG0067400 (fragment) [XWS17435.1]; CRYUN_Cryun41cG0011200 [XWS07687.1]; CRYUN_Cryun29cG0016900 [XWS22232.1]; CRYUN_Cryun39dG0042700 [XWS10052.1]; CRYUN_Cryun16bG0111200 (fragment) [XWS43523.1]; CRYUN_Cryun16bG0110300 (fragment) [XWS43514.1]; CRYUN_Cryun29cG0016800 (fragment) [XWS22231.1]; CRYUN_Cryun02cG0020400 [XWS72206.1]; CRYUN_Cryun29cG0087400 [XWS23039.1]; CRYUN_Cryun29cG0080900 (fragment) [XWS22966.1]; CRYUN_Cryun14cG0043800 [XWS46194.1]; CRYUN_Cryun10bG0095700 [XWS54512.1]; CRYUN_Cryun18bG0143900 [XWS40486.1]; CRYUN_Cryun19dG0085000 (fragment) [XWS37901.1]; CRYUN_Cryun28dG0024400 [XWS23549.1]; CRYUN_Cryun17cG0132600 [XWS42018.1]; CRYUN_Cryun40dG0074700 [XWS09312.1]; CRYUN_Cryun13aG0025800 [XWS47902.1]; CRYUN_Cryun01aG0036300 (fragment) [XWS74880.1]; CRYUN_Cryun06bG0071200 (fragment) [XWS63142.1]; CRYUN_Cryun16bG0111000 (fragment) [XWS43521.1]; CRYUN_Cryun24cG0037900 [XWS29541.1]; CRYUN_Cryun28dG0011200 [XWS23403.1]; CRYUN_Cryun08bG0135200 (fragment) [XWS59591.1]; CRYUN_Cryun41cG0011100 [XWS07686.1]; CRYUN_Cryun23aG0053100 [XWS31157.1]; CRYUN_Cryun10bG0171900 (fragment) [XWS55409.1]; CRYUN_Cryun35bG0081300 [XWS15274.1]; CRYUN_Cryun40dG0086900 [XWS09465.1]; CRYUN_Cryun16bG0111900 [XWS43530.1]; CRYUN_Cryun25bG0032200 [XWS28047.1]; CRYUN_Cryun16bG0074400 (fragment) [XWS43115.1]; CRYUN_Cryun03dG0177100 (fragment) [XWS71893.1]; CRYUN_Cryun20dG0093700 [XWS36542.1]; CRYUN_Cryun10bG0117400 (fragment) [XWS54767.1]; CRYUN_Cryun12cG0087200 (fragment) [XWS50432.1]; CRYUN_Cryun07bG0038300 [XWS60461.1]; CRYUN_Cryun16bG0111600 [XWS43527.1]; CRYUN_Cryun07bG0038600 (fragment) [XWS60464.1]; CRYUN_Cryun08bG0135700 [XWS59596.1]; CRYUN_Cryun19dG0085100 [XWS37902.1]; CRYUN_Cryun01aG0118300 [XWS75744.1]; CRYUN_Cryun23aG0053300 (fragment) [XWS31160.1]; CRYUN_Cryun20dG0028600 [XWS35816.1]; CRYUN_Cryun14cG0037600 [XWS46132.1]; CRYUN_Cryun11dG0147100 [XWS53325.1]; CRYUN_Cryun13aG0155100 [XWS49338.1]; CRYUN_Cryun07bG0194200 (fragment) [XWS62249.1]; CRYUN_Cryun28dG0023800 (fragment) [XWS23541.1]; CRYUN_Cryun04dG0057400 (fragment) [XWS68054.1]; CRYUN_Cryun07bG0057000 [XWS60681.1]; CRYUN_Cryun38cG0043600 (fragment) [XWS10964.1]; CRYUN_Cryun02cG0211800 [XWS74397.1]; CRYUN_Cryun21dG0023200 [XWS34238.1]; CRYUN_Cryun09bG0167900 (fragment) [XWS57360.1]; CRYUN_Cryun07bG0038500 [XWS60463.1]; CRYUN_Cryun05aG0154200 [XWS65911.1]; CRYUN_Cryun05aG0154300 (fragment) [XWS65912.1]; CRYUN_Cryun32bG0059500 (fragment) [XWS18609.1]; CRYUN_Cryun01aG0035600 (fragment) [XWS74873.1]; CRYUN_Cryun08bG0061300 (fragment) [XWS58756.1]; CRYUN_Cryun09bG0073800 [XWS56297.1]; CRYUN_Cryun19dG0115200 [XWS38251.1]; CRYUN_Cryun36dG0008600 (fragment) [XWS13100.1]; CRYUN_Cryun06bG0055000 [XWS62954.1]; CRYUN_Cryun10bG0117200 [XWS54765.1]; CRYUN_Cryun23aG0053200 [XWS31159.1]; CRYUN_Cryun21dG0030800 [XWS34335.1]; CRYUN_Cryun02cG0206100 (fragment) [XWS74336.1]; CRYUN_Cryun40dG0076100 [XWS09331.1]; CRYUN_Cryun20dG0034500 [XWS35877.1]; CRYUN_Cryun05aG0231700 [XWS66799.1]; CRYUN_Cryun40dG0067800 [XWS09230.1]; CRYUN_Cryun02cG0173300 (fragment) [XWS73948.1]; CRYUN_Cryun30bG0051400 [XWS21393.1]; CRYUN_Cryun06bG0116100 [XWS63621.1]; CRYUN_Cryun09bG0167400 [XWS57355.1]; CRYUN_Cryun40dG0074600 [XWS09311.1]; CRYUN_Cryun05aG0262900 [XWS67154.1]; CRYUN_Cryun40dG0067700 (fragment) [XWS09229.1]; CRYUN_Cryun19dG0163600 [XWS38825.1]; CRYUN_Cryun29cG0094500 [XWS23123.1]; CRYUN_Cryun06bG0161700 [XWS64146.1]; CRYUN_Cryun28dG0056400 [XWS23911.1]; CRYUN_Cryun09bG0040300 [XWS55906.1]; CRYUN_Cryun28dG0056200 [XWS23909.1]; CRYUN_Cryun20dG0114900 [XWS36776.1]; CRYUN_Cryun40dG0086400 [XWS09459.1]; CRYUN_Cryun13aG0029600 [XWS47945.1]; CRYUN_Cryun09bG0014200 [XWS55595.1]; CRYUN_Cryun29cG0046100 [XWS22548.1]; CRYUN_Cryun17cG0042000 [XWS40983.1]; CRYUN_Cryun18bG0080500 [XWS39744.1]; CRYUN_Cryun04dG0058200 (fragment) [XWS68062.1]; CRYUN_Cryun09bG0162900 [XWS57312.1]; CRYUN_Cryun03dG0177000 (fragment) [XWS71892.1]
GT1 (300): CRYUN_Cryun18bG0096600 [XWS39924.1]; CRYUN_Cryun29cG0094400 (fragment) [XWS23122.1]; CRYUN_Cryun15aG0131400 [XWS45374.1]; CRYUN_Cryun07bG0194100 (fragment) [XWS62248.1]; CRYUN_Cryun05aG0189600 (fragment) [XWS66319.1]; CRYUN_Cryun17cG0095500 [XWS41596.1]; CRYUN_Cryun07bG0109500 [XWS61248.1]; CRYUN_Cryun32bG0045300 (fragment) [XWS18459.1]; CRYUN_Cryun31cG0048000 [XWS19807.1]; CRYUN_Cryun02cG0106200 (fragment) [XWS73203.1]; CRYUN_Cryun05aG0263000 [XWS67155.1]; CRYUN_Cryun05aG0154400 (fragment) [XWS65913.1]; CRYUN_Cryun37aG0102100 [XWS12580.1]; CRYUN_Cryun03dG0177200 [XWS71894.1]; CRYUN_Cryun33cG0067500 (fragment) [XWS17436.1]; CRYUN_Cryun20dG0114800 [XWS36775.1]; CRYUN_Cryun03dG0177400 [XWS71896.1]; CRYUN_Cryun02cG0184400 [XWS74074.1]; CRYUN_Cryun03dG0015000 [XWS70039.1]; CRYUN_Cryun03dG0014700 (fragment) [XWS70036.1]; CRYUN_Cryun08bG0135300 (fragment) [XWS59592.1]; CRYUN_Cryun09bG0185100 [XWS57570.1]; CRYUN_Cryun22dG0108400 (fragment) [XWS33728.1]; CRYUN_Cryun05aG0231800 (fragment) [XWS66800.1]; CRYUN_Cryun28dG0055900 (fragment) [XWS23906.1]; CRYUN_Cryun04dG0058000 [XWS68060.1]; CRYUN_Cryun13aG0029500 (fragment) [XWS47944.1]; CRYUN_Cryun04dG0019100 [XWS67593.1]; CRYUN_Cryun06bG0053000 (fragment) [XWS62932.1]; CRYUN_Cryun18bG0095900 [XWS39917.1]; CRYUN_Cryun04dG0077200 [XWS68280.1]; CRYUN_Cryun30bG0037400 (fragment) [XWS21228.1]; CRYUN_Cryun32bG0045200 (fragment) [XWS18458.1]; CRYUN_Cryun16bG0110600 (fragment) [XWS43517.1]; CRYUN_Cryun23aG0053400 [XWS31162.1]; CRYUN_Cryun11dG0125800 [XWS53066.1]; CRYUN_Cryun39dG0042900 (fragment) [XWS10054.1]; CRYUN_Cryun17cG0132200 (fragment) [XWS42014.1]; CRYUN_Cryun01aG0036100 [XWS74878.1]; CRYUN_Cryun22dG0019200 (fragment) [XWS32783.1]; CRYUN_Cryun31cG0034600 [XWS19661.1]; CRYUN_Cryun17cG0042300 (fragment) [XWS40987.1]; CRYUN_Cryun28dG0056300 [XWS23910.1]; CRYUN_Cryun03dG0014800 (fragment) [XWS70037.1]; CRYUN_Cryun14cG0153300 [XWS47454.1]; CRYUN_Cryun03dG0014600 [XWS70035.1]; CRYUN_Cryun01aG0035700 [XWS74874.1]; CRYUN_Cryun36dG0018800 [XWS13219.1]; CRYUN_Cryun09bG0166900 [XWS57350.1]; CRYUN_Cryun16bG0111400 (fragment) [XWS43525.1]; CRYUN_Cryun35bG0081900 (fragment) [XWS15279.1]; CRYUN_Cryun30bG0099200 [XWS21932.1]; CRYUN_Cryun03dG0014500 [XWS70034.1]; CRYUN_Cryun01aG0137100 (fragment) [XWS75971.1]; CRYUN_Cryun07bG0038400 (fragment) [XWS60462.1]; CRYUN_Cryun07bG0038200 [XWS60460.1]; CRYUN_Cryun03dG0092300 [XWS70925.1]; CRYUN_Cryun05aG0263300 (fragment) [XWS67160.1]; CRYUN_Cryun19dG0025700 [XWS37231.1]; CRYUN_Cryun20dG0117500 [XWS36807.1]; CRYUN_Cryun07bG0144100 [XWS61645.1]; CRYUN_Cryun01aG0150300 [XWS76132.1]; CRYUN_Cryun08bG0062100 (fragment) [XWS58764.1]; CRYUN_Cryun09bG0167600 [XWS57357.1]; CRYUN_Cryun03dG0177300 [XWS71895.1]; CRYUN_Cryun25bG0099100 [XWS28762.1]; CRYUN_Cryun08bG0016600 [XWS58228.1]; CRYUN_Cryun22dG0079900 [XWS33407.1]; CRYUN_Cryun20dG0115000 [XWS36777.1]; CRYUN_Cryun15aG0082500 (fragment) [XWS44828.1]; CRYUN_Cryun25bG0031700 [XWS28041.1]; CRYUN_Cryun12cG0157100 [XWS51206.1]; CRYUN_Cryun05aG0263200 (fragment) [XWS67159.1]; CRYUN_Cryun08bG0140200 (fragment) [XWS59648.1]; CRYUN_Cryun28dG0080700 [XWS24205.1]; CRYUN_Cryun37aG0102200 [XWS12581.1]; CRYUN_Cryun12cG0157000 (fragment) [XWS51205.1]; CRYUN_Cryun05aG0189700 [XWS66320.1]; CRYUN_Cryun09bG0040400 [XWS55907.1]; CRYUN_Cryun11dG0152800 (fragment) [XWS53385.1]; CRYUN_Cryun13aG0109600 (fragment) [XWS48824.1]; CRYUN_Cryun29cG0080800 (fragment) [XWS22965.1]; CRYUN_Cryun15aG0116900 [XWS45214.1]; CRYUN_Cryun17cG0095200 [XWS41593.1]; CRYUN_Cryun01aG0225000 (fragment) [XWS76985.1]; CRYUN_Cryun36dG0008700 (fragment) [XWS13101.1]; CRYUN_Cryun25bG0098900 [XWS28760.1]; CRYUN_Cryun02cG0134500 [XWS73499.1]; CRYUN_Cryun17cG0039100 [XWS40945.1]; CRYUN_Cryun16bG0110900 [XWS43520.1]; CRYUN_Cryun05aG0231900 (fragment) [XWS66801.1]; CRYUN_Cryun04dG0057300 (fragment) [XWS68053.1]; CRYUN_Cryun04dG0077300 [XWS68281.1]; CRYUN_Cryun03dG0155100 [XWS71636.1]; CRYUN_Cryun16bG0110800 [XWS43519.1]; CRYUN_Cryun30bG0099000 (fragment) [XWS21930.1]; CRYUN_Cryun06bG0178600 [XWS64347.1]; CRYUN_Cryun33cG0067600 (fragment) [XWS17437.1]; CRYUN_Cryun40dG0086700 [XWS09463.1]; CRYUN_Cryun17cG0132300 (fragment) [XWS42015.1]; CRYUN_Cryun27aG0056800 [XWS25293.1]; CRYUN_Cryun09bG0014100 [XWS55594.1]; CRYUN_Cryun35bG0082000 (fragment) [XWS15280.1]; CRYUN_Cryun11dG0125900 [XWS53067.1]; CRYUN_Cryun04dG0136700 [XWS68943.1]; CRYUN_Cryun01aG0118600 (fragment) [XWS75747.1]; CRYUN_Cryun30bG0099100 (fragment) [XWS21931.1]; CRYUN_Cryun36dG0008400 [XWS13098.1]; CRYUN_Cryun28dG0023700 (fragment) [XWS23540.1]; CRYUN_Cryun28dG0055800 [XWS23905.1]; CRYUN_Cryun29cG0007100 [XWS22119.1]; CRYUN_Cryun28dG0056000 [XWS23907.1]; CRYUN_Cryun01aG0036700 [XWS74884.1]; CRYUN_Cryun18bG0096500 [XWS39923.1]; CRYUN_Cryun30bG0084900 [XWS21789.1]; CRYUN_Cryun19dG0084900 (fragment) [XWS37900.1]; CRYUN_Cryun04dG0032400 (fragment) [XWS67752.1]; CRYUN_Cryun28dG0080800 (fragment) [XWS24206.1]; CRYUN_Cryun16bG0111300 (fragment) [XWS43524.1]; CRYUN_Cryun10bG0118100 (fragment) [XWS54773.1]; CRYUN_Cryun17cG0132500 (fragment) [XWS42017.1]; CRYUN_Cryun01aG0037000 [XWS74887.1]; CRYUN_Cryun01aG0036900 [XWS74886.1]; CRYUN_Cryun05aG0263100 (fragment) [XWS67158.1]; CRYUN_Cryun22dG0073700 [XWS33343.1]; CRYUN_Cryun16bG0110500 [XWS43516.1]; CRYUN_Cryun09bG0040600 [XWS55909.1]; CRYUN_Cryun23aG0128900 (fragment) [XWS32064.1]; CRYUN_Cryun17cG0095100 (fragment) [XWS41592.1]; CRYUN_Cryun37aG0086500 (fragment) [XWS12399.1]; CRYUN_Cryun24cG0037800 (fragment) [XWS29540.1]; CRYUN_Cryun18bG0096100 (fragment) [XWS39919.1]; CRYUN_Cryun28dG0011300 (fragment) [XWS23404.1]; CRYUN_Cryun21dG0073900 [XWS34865.1]; CRYUN_Cryun05aG0187400 (fragment) [XWS66296.1]; CRYUN_Cryun40dG0086600 [XWS09462.1]; CRYUN_Cryun01aG0036400 (fragment) [XWS74881.1]; CRYUN_Cryun06bG0070000 [XWS63131.1]; CRYUN_Cryun17cG0132400 (fragment) [XWS42016.1]; CRYUN_Cryun22dG0108200 [XWS33726.1]; CRYUN_Cryun09bG0016900 (fragment) [XWS55625.1]; CRYUN_Cryun08bG0092500 (fragment) [XWS59094.1]; CRYUN_Cryun03dG0111900 [XWS71128.1]; CRYUN_Cryun16bG0111700 (fragment) [XWS43528.1]; CRYUN_Cryun15aG0094400 [XWS44956.1]; CRYUN_Cryun01aG0118700 (fragment) [XWS75748.1]; CRYUN_Cryun23aG0036500 [XWS30965.1]; CRYUN_Cryun16bG0110200 [XWS43513.1]; CRYUN_Cryun17cG0095400 (fragment) [XWS41595.1]; CRYUN_Cryun04dG0058100 [XWS68061.1]
GT1+GT1 (2): CRYUN_Cryun02cG0180400 [XWS74028.1]; CRYUN_Cryun24cG0019200 (fragment) [XWS29322.1]
GT1+GT1+GT1 (2): CRYUN_Cryun16bG0111500 (fragment) [XWS43526.1]; CRYUN_Cryun16bG0110700 (fragment) [XWS43518.1]
GT2 (108): CRYUN_Cryun30bG0085400 [XWS21794.1]; CRYUN_Cryun27aG0028300 [XWS24945.1]; CRYUN_Cryun07bG0138200 [XWS61585.1]; CRYUN_Cryun01aG0142800 [XWS76032.1]; CRYUN_Cryun14cG0131100 [XWS47178.1]; CRYUN_Cryun15aG0024900 [XWS44212.1]; CRYUN_Cryun05aG0040400 [XWS64862.1]; CRYUN_Cryun04dG0085100 [XWS68380.1]; CRYUN_Cryun12cG0061100 [XWS50117.1]; CRYUN_Cryun08bG0095800 [XWS59131.1]; CRYUN_Cryun28dG0023100 [XWS23536.1]; CRYUN_Cryun10bG0035900 (fragment) [XWS53852.1]; CRYUN_Cryun08bG0041000 [XWS58520.1]; CRYUN_Cryun05aG0040300 (fragment) [XWS64859.1]; CRYUN_Cryun36dG0039600 (fragment) [XWS13466.1]; CRYUN_Cryun33cG0027700 [XWS16975.1]; CRYUN_Cryun27aG0116600 [XWS26005.1]; CRYUN_Cryun14cG0117900 [XWS47022.1]; CRYUN_Cryun01aG0259600 (fragment) [XWS77415.1]; CRYUN_Cryun24cG0107900 [XWS30329.1]; CRYUN_Cryun03dG0085400 [XWS70862.1]; CRYUN_Cryun13aG0105700 [XWS48780.1]; CRYUN_Cryun25bG0004500 (fragment) [XWS27713.1]; CRYUN_Cryun01aG0071400 [XWS75267.1]; CRYUN_Cryun14cG0081800 [XWS46595.1]; CRYUN_Cryun01aG0191900 [XWS76614.1]; CRYUN_Cryun40dG0034400 [XWS08835.1]; CRYUN_Cryun01aG0044900 [XWS74974.1]; CRYUN_Cryun08bG0041100 [XWS58521.1]; CRYUN_Cryun03dG0057200 [XWS70552.1]; CRYUN_Cryun05aG0227100 [XWS66745.1]; CRYUN_Cryun14cG0150600 [XWS47419.1]; CRYUN_Cryun21dG0098200 (fragment) [XWS35113.1]; CRYUN_Cryun40dG0058700 [XWS09120.1]; CRYUN_Cryun16bG0052000 [XWS42879.1]; CRYUN_Cryun05aG0235600 [XWS66840.1]; CRYUN_Cryun14cG0004100 [XWS45724.1]; CRYUN_Cryun26dG0096100 [XWS27219.1]; CRYUN_Cryun26dG0095400 [XWS27211.1]; CRYUN_Cryun32bG0051800 [XWS18529.1]; CRYUN_Cryun23aG0166000 [XWS32529.1]; CRYUN_Cryun23aG0105200 [XWS31777.1]; CRYUN_Cryun20dG0003700 [XWS35514.1]; CRYUN_Cryun38cG0078400 [XWS11370.1]; CRYUN_Cryun16bG0107100 [XWS43472.1]; CRYUN_Cryun09bG0168500 [XWS57366.1]; CRYUN_Cryun20dG0115200 [XWS36779.1]; CRYUN_Cryun09bG0071800 [XWS56274.1]; CRYUN_Cryun17cG0080400 [XWS41418.1]; CRYUN_Cryun28dG0069100 [XWS24066.1]; CRYUN_Cryun19dG0110200 [XWS38200.1]; CRYUN_Cryun23aG0036300 [XWS30963.1]; CRYUN_Cryun02cG0097500 [XWS73114.1]; CRYUN_Cryun18bG0031400 [XWS39217.1]; CRYUN_Cryun02cG0096900 [XWS73103.1]; CRYUN_Cryun30bG0046100 [XWS21328.1]; CRYUN_Cryun08bG0060600 [XWS58749.1]; CRYUN_Cryun22dG0062500 [XWS33221.1]; CRYUN_Cryun12cG0009100 (fragment) [XWS49508.1]; CRYUN_Cryun20dG0058900 (fragment) [XWS36138.1]; CRYUN_Cryun08bG0131800 [XWS59550.1]; CRYUN_Cryun06bG0077200 (fragment) [XWS63220.1]; CRYUN_Cryun33cG0108300 [XWS17901.1]; CRYUN_Cryun15aG0079400 (fragment) [XWS44798.1]; CRYUN_Cryun39dG0007300 [XWS09644.1]; CRYUN_Cryun24cG0028300 (fragment) [XWS29422.1]; CRYUN_Cryun35bG0042400 [XWS14832.1]; CRYUN_Cryun21dG0098300 (fragment) [XWS35114.1]; CRYUN_Cryun05aG0048600 [XWS64954.1]; CRYUN_Cryun09bG0043800 [XWS55948.1]; CRYUN_Cryun34aG0038000 [XWS15857.1]; CRYUN_Cryun07bG0191400 [XWS62213.1]; CRYUN_Cryun05aG0162400 [XWS65998.1]; CRYUN_Cryun35bG0082400 [XWS15283.1]; CRYUN_Cryun27aG0071400 [XWS25477.1]; CRYUN_Cryun05aG0059800 [XWS65077.1]; CRYUN_Cryun11dG0008300 (fragment) [XWS51728.1]; CRYUN_Cryun20dG0099100 [XWS36605.1]; CRYUN_Cryun30bG0004400 [XWS20852.1]; CRYUN_Cryun22dG0020500 [XWS32798.1]; CRYUN_Cryun01aG0120000 [XWS75762.1]; CRYUN_Cryun20dG0088800 [XWS36476.1]; CRYUN_Cryun31cG0041100 [XWS19727.1]; CRYUN_Cryun36dG0039500 (fragment) [XWS13465.1]; CRYUN_Cryun38cG0078300 [XWS11369.1]; CRYUN_Cryun02cG0072100 [XWS72806.1]; CRYUN_Cryun36dG0070100 [XWS13808.1]; CRYUN_Cryun03dG0085000 [XWS70857.1]; CRYUN_Cryun41cG0018600 [XWS07762.1]; CRYUN_Cryun17cG0025300 [XWS40785.1]; CRYUN_Cryun40dG0034200 [XWS08832.1]; CRYUN_Cryun25bG0086800 [XWS28626.1]; CRYUN_Cryun10bG0088300 (fragment) [XWS54425.1]; CRYUN_Cryun13aG0151900 [XWS49299.1]; CRYUN_Cryun23aG0036400 [XWS30964.1]; CRYUN_Cryun08bG0054800 [XWS58671.1]; CRYUN_Cryun28dG0116400 (fragment) [XWS24593.1]; CRYUN_Cryun11dG0113400 [XWS52913.1]; CRYUN_Cryun23aG0058900 [XWS31222.1]; CRYUN_Cryun09bG0077300 [XWS56337.1]; CRYUN_Cryun33cG0028400 [XWS16982.1]; CRYUN_Cryun05aG0186100 [XWS66283.1]; CRYUN_Cryun01aG0155800 (fragment) [XWS76207.1]; CRYUN_Cryun01aG0155900 (fragment) [XWS76208.1]; CRYUN_Cryun02cG0175000 [XWS73968.1]; CRYUN_Cryun09bG0096900 [XWS56574.1]; CRYUN_Cryun12cG0009000 (fragment) [XWS49507.1]; CRYUN_Cryun26dG0003500 [XWS26119.1]
GT2+GT2+GT2+GT2 (1): CRYUN_Cryun09bG0209900 [XWS57864.1]
GT4 (63): CRYUN_Cryun33cG0019000 (fragment) [XWS16878.1]; CRYUN_Cryun18bG0012800 (fragment) [XWS39005.1]; CRYUN_Cryun37aG0039500 (fragment) [XWS11883.1]; CRYUN_Cryun40dG0063900 [XWS09181.1]; CRYUN_Cryun26dG0010700 [XWS26201.1]; CRYUN_Cryun09bG0124000 (fragment) [XWS56884.1]; CRYUN_Cryun02cG0029900 [XWS72318.1]; CRYUN_Cryun24cG0058200 (fragment) [XWS29761.1]; CRYUN_Cryun17cG0140000 [XWS42102.1]; CRYUN_Cryun32bG0095900 [XWS19030.1]; CRYUN_Cryun08bG0117200 (fragment) [XWS59384.1]; CRYUN_Cryun14cG0030800 [XWS46042.1]; CRYUN_Cryun33cG0038700 [XWS17098.1]; CRYUN_Cryun30bG0019300 [XWS21022.1]; CRYUN_Cryun05aG0147200 [XWS65829.1]; CRYUN_Cryun01aG0019700 [XWS74692.1]; CRYUN_Cryun11dG0042700 [XWS52151.1]; CRYUN_Cryun03dG0154700 (fragment) [XWS71632.1]; CRYUN_Cryun02cG0029500 [XWS72314.1]; CRYUN_Cryun15aG0140000 [XWS45475.1]; CRYUN_Cryun07bG0000300 [XWS60046.1]; CRYUN_Cryun03dG0075300 [XWS70747.1]; CRYUN_Cryun09bG0055200 [XWS56069.1]; CRYUN_Cryun13aG0160100 [XWS49393.1]; CRYUN_Cryun01aG0190100 [XWS76595.1]; CRYUN_Cryun02cG0204800 (fragment) [XWS74320.1]; CRYUN_Cryun10bG0013800 [XWS53582.1]; CRYUN_Cryun14cG0076100 (fragment) [XWS46536.1]; CRYUN_Cryun02cG0086800 [XWS72984.1]; CRYUN_Cryun38cG0042300 (fragment) [XWS10949.1]; CRYUN_Cryun07bG0198900 (fragment) [XWS62304.1]; CRYUN_Cryun01aG0075300 [XWS75307.1]; CRYUN_Cryun26dG0084000 [XWS27059.1]; CRYUN_Cryun16bG0137100 [XWS43819.1]; CRYUN_Cryun03dG0022400 [XWS70125.1]; CRYUN_Cryun05aG0209800 [XWS66556.1]; CRYUN_Cryun26dG0107800 [XWS27352.1]; CRYUN_Cryun30bG0107600 [XWS22017.1]; CRYUN_Cryun33cG0102300 [XWS17834.1]; CRYUN_Cryun33cG0076100 [XWS17540.1]; CRYUN_Cryun20dG0024000 [XWS35765.1]; CRYUN_Cryun38cG0037500 [XWS10895.1]; CRYUN_Cryun05aG0267800 [XWS67205.1]; CRYUN_Cryun12cG0001000 (fragment) [XWS49409.1]; CRYUN_Cryun15aG0053400 (fragment) [XWS44530.1]; CRYUN_Cryun02cG0184100 [XWS74072.1]; CRYUN_Cryun09bG0112400 [XWS56752.1]; CRYUN_Cryun39dG0044200 (fragment) [XWS10069.1]; CRYUN_Cryun23aG0001100 [XWS30614.1]; CRYUN_Cryun13aG0000300 [XWS47627.1]; CRYUN_Cryun27aG0100100 [XWS25822.1]; CRYUN_Cryun36dG0033300 [XWS13386.1]; CRYUN_Cryun34aG0082600 [XWS16384.1]; CRYUN_Cryun01aG0232300 [XWS77088.1]; CRYUN_Cryun26dG0040100 [XWS26540.1]; CRYUN_Cryun08bG0164700 [XWS59932.1]; CRYUN_Cryun22dG0114200 [XWS33804.1]; CRYUN_Cryun37aG0039400 (fragment) [XWS11882.1]; CRYUN_Cryun03dG0173100 [XWS71851.1]; CRYUN_Cryun33cG0019100 (fragment) [XWS16879.1]; CRYUN_Cryun26dG0039700 [XWS26535.1]; CRYUN_Cryun09bG0093100 (fragment) [XWS56530.1]; CRYUN_Cryun25bG0049100 (fragment) [XWS28236.1]
GT4+GH1 (1): CRYUN_Cryun33cG0001100 (fragment) [XWS16713.1]
GT5 (16): CRYUN_Cryun32bG0059600 [XWS18610.1]; CRYUN_Cryun17cG0105400 (fragment) [XWS41702.1]; CRYUN_Cryun31cG0048100 [XWS19808.1]; CRYUN_Cryun17cG0034500 [XWS40885.1]; CRYUN_Cryun20dG0041000 (fragment) [XWS35954.1]; CRYUN_Cryun07bG0117800 (fragment) [XWS61337.1]; CRYUN_Cryun12cG0067300 [XWS50185.1]; CRYUN_Cryun22dG0081200 [XWS33422.1]; CRYUN_Cryun14cG0054200 [XWS46303.1]; CRYUN_Cryun07bG0130900 [XWS61498.1]; CRYUN_Cryun13aG0088600 [XWS48576.1]; CRYUN_Cryun19dG0103900 (fragment) [XWS38130.1]; CRYUN_Cryun22dG0028000 [XWS32875.1]; CRYUN_Cryun12cG0080100 [XWS50345.1]; CRYUN_Cryun37aG0086400 [XWS12398.1]; CRYUN_Cryun02cG0101100 (fragment) [XWS73152.1]